S-adenosylmethioninamine biosynthesis in Rugamonas fusca

Class: Amine and polyamine biosynthesis. Proteins placed by automatic annotation (unreviewed entries).

Sub-pathway: S-adenosylmethioninamine from S-adenosyl-L-methionine
Step 1 of 1: adenosylmethionine decarboxylase (EC 4.1.1.50). Genes: speD (H3H36_05685, A0A7W2EF71)
  S-adenosyl-L-methionine + H(+) = S-adenosyl 3-(methylsulfanyl)propylamine + CO2 [RHEA:15981]
